One subsystem of EMBL GEMs Sporomusa sphaeroides DSM 2875, a genome-scale metabolic model of Sporomusa sphaeroides DSM 2875: 7 reactions and 5 genes.
The model file names no subsystems; reactions are grouped by the subsystem or pathway that their identifiers have in BiGG, VMH, KEGG or MetaCyc, so a group may be only a fragment of its pathway.

- Reduced FMN + O2 + Taurine => Aminoacetaldehyde + FMN + H+ + H2O + Sulfite in the cytosol. FMNH2 dependent monooxygenase, no gene assigned.
- Aminoacetaldehyde + H2O + Nicotinamide adenine dinucleotide => Glycine + 2 H+ + Nicotinamide adenine dinucleotide - reduced in the cytosol. Aminoacetaldehyde oxidation, no gene assigned.
- 8 H+ + Sulfite + 3 Ferredoxin (reduced form 4:2) => 3 H2O + Hydrogen sulfide + 3 Ferredoxin (oxidized form 4:2) in the cytosol. Sulfite reductase (ferredoxin dependent), encoded by SPSPH_RS09790 [WP_075755507_1] and SPSPH_RS14665 [WP_075757486_1].
- 5 H+ + 3 Nicotinamide adenine dinucleotide phosphate - reduced + Sulfite => 3 H2O + Hydrogen sulfide + 3 Nicotinamide adenine dinucleotide phosphate in the cytosol. Sulfite reductase (NADPH2) (EC 1.8.1.2), encoded by SPSPH_RS09790 [WP_075755507_1] and SPSPH_RS14665 [WP_075757486_1].
- 3 H2O + 3 Nicotinamide adenine dinucleotide phosphate + Methanethiol <=> 4 H+ + Methanesulfonate + 3 Nicotinamide adenine dinucleotide phosphate - reduced in the cytosol. Metanesulfonate reductase  NADPH2 (EC 1.8.2.2), no gene assigned.
- 3 Menaquinol 8 [cytosol] + 2 H+ [periplasm] + Sulfite [periplasm] => 3 Menaquinone 8 [cytosol] + 3 H2O [periplasm] + Hydrogen sulfide [periplasm]. Sulfite reductase (menaquinol) periplasmic, encoded by (SPSPH_RS07630 [WP_075754719_1] and SPSPH_RS16980 [WP_075757063_1]) or (SPSPH_RS16980 [WP_075757063_1] and SPSPH_RS16975 [WP_075757064_1]).
- 8 H+ + Sulfite + 6 Periplasmic cytochromes c type - reduced => 3 H2O + Hydrogen sulfide + 6 Periplasmic cytochromes c type oxidized in the periplasm. Sulfite reductase (cytochrome) periplasmic, encoded by SPSPH_RS07630 [WP_075754719_1] or SPSPH_RS16975 [WP_075757064_1].

Subsystem: Sulfur metabolism